# Ascorbate and aldarate metabolism - Citrobacter rodentium
KEGG pathway cro00053
Organism: Citrobacter rodentium (Prokaryotes > Bacteria > Enterobacteria > Citrobacter)
Projected from a reference pathway through KEGG orthologs, so not all of it need apply to this organism.
Class: Metabolism > Carbohydrate metabolism

## Ascorbate degradation, ascorbate => D-xylulose-5P (module M00550, complete in this genome)
(1) Ascorbate => L-Ascorbate 6-phosphate. Protein N(pi)-phospho-L-histidine + Ascorbate <=> Protein histidine + L-Ascorbate 6-phosphate (R07671, EC 2.7.1.194). Catalysed by ascorbate PTS system EIIA or EIIAB component: ROD_27051, ulaC (ROD_32491); ascorbate PTS system EIIB component: ROD_08681, ROD_09681, ROD_27041, ulaB (ROD_32481); ascorbate PTS system EIIC component: ROD_08671, ROD_09671, ROD_27031, ulaA (ROD_32471).
(2) L-Ascorbate 6-phosphate => 3-Dehydro-L-gulonate 6-phosphate. L-Ascorbate 6-phosphate + H2O <=> 3-Dehydro-L-gulonate 6-phosphate (R07677, EC 3.1.1.-). Catalysed by L-ascorbate 6-phosphate lactonase: ulaG (ROD_32461).
(3) 3-Dehydro-L-gulonate 6-phosphate => L-Xylulose 5-phosphate. 3-Dehydro-L-gulonate 6-phosphate + H+ <=> L-Xylulose 5-phosphate + CO2 (R07125, EC 4.1.1.85). Catalysed by 3-dehydro-L-gulonate-6-phosphate decarboxylase: ulaD (ROD_32501).
(4) L-Xylulose 5-phosphate => L-Ribulose 5-phosphate. L-Ribulose 5-phosphate <=> L-Xylulose 5-phosphate (R03244, EC 5.1.3.22). Catalysed by L-ribulose-5-phosphate 3-epimerase: ulaE (ROD_32511).
(5) L-Ribulose 5-phosphate <=> D-Xylulose 5-phosphate (R05850, EC 5.1.3.4). Catalysed by L-ribulose-5-phosphate 4-epimerase: araD (ROD_00671), ulaF (ROD_32521).

## Further reactions
UDP-glucose => UDP-glucuronate. UDP-glucose + H2O + 2 NAD+ <=> UDP-glucuronate + 2 NADH + 2 H+ (R00286, EC 1.1.1.22). Catalysed by UDPglucose 6-dehydrogenase: ugd (ROD_21661).
D-Glucarate <=> 5-Dehydro-4-deoxy-D-glucarate. D-Glucarate <=> 5-Dehydro-4-deoxy-D-glucarate + H2O (R02752, EC 4.2.1.40). Catalysed by glucarate dehydratase: gudD (ROD_30271).
2,5-Dioxopentanoate <=> 2-Oxoglutarate. 2,5-Dioxopentanoate + NADP+ + H2O <=> 2-Oxoglutarate + NADPH + H+ (R00264, EC 1.2.1.26). Catalysed by 2,5-dioxopentanoate dehydrogenase: ROD_25491.
5-Dehydro-4-deoxy-D-glucarate <=> 2-Hydroxy-3-oxopropanoate + Pyruvate. 5-Dehydro-4-deoxy-D-glucarate <=> Pyruvate + 2-Hydroxy-3-oxopropanoate (R02754, EC 4.1.2.20). Catalysed by 2-dehydro-3-deoxyglucarate aldolase: garL (ROD_47531).
2-Hydroxy-3-oxopropanoate + Pyruvate <=> 2-Dehydro-3-deoxy-D-glucarate (R03277, EC 4.1.2.20). Catalysed by 2-dehydro-3-deoxyglucarate aldolase: garL.
D-Glucarate <=> 2-Dehydro-3-deoxy-D-glucarate. D-Glucarate <=> 2-Dehydro-3-deoxy-D-glucarate + H2O (R08056, EC 4.2.1.40). Catalysed by glucarate dehydratase: gudD.
L-Galactonate => D-Tagaturonate. L-Galactonate + NAD+ <=> D-Tagaturonate + NADH + H+ (R12146, EC 1.1.1.414). Catalysed by L-galactonate 5-dehydrogenase: ROD_48491.
D-Galactarate <=> 5-Dehydro-4-deoxy-D-glucarate. D-Galactarate <=> 5-Dehydro-4-deoxy-D-glucarate + H2O (R05608, EC 4.2.1.42). Catalysed by galactarate dehydratase: garD (ROD_47521); L-talarate/galactarate dehydratase: ROD_42111.

## Modules complete in this genome
Ascorbate degradation, ascorbate => D-xylulose-5P (M00550)
